Bacterial cellulose biosynthesis in Niveispirillum cyanobacteriorum

Class: Glycan metabolism. Proteins placed by automatic annotation (unreviewed entries).

Other members. Genes: C0V82_15670 (A0A2K9NEJ8)
